Purine nucleoside salvage in Alistipes putredinis DSM 17216

Class: Purine metabolism. Proteins placed by automatic annotation (unreviewed entries).

Other members. Genes: ALIPUT_01478 (B0MWG7)
